Organism: Brassica oleracea
Source: MapMan bin assignment (PLAZA 5.0)

Genes assigned to this bin (1):
- BolC1t00468H

MapMan bin: Cell cycle organisation > DNA replication > telomere replication > telomerase ribonucleoprotein complex > associated TERT:POT-interacting component ARM
Identifier: 13.2.5.1.3
Parent bin: Cell cycle organisation > DNA replication > telomere replication > telomerase ribonucleoprotein complex
